Pathway: D-Amino acid metabolism - Fusobacterium gonidiaformans
KEGG pathway fgo00470
Organism: Fusobacterium gonidiaformans (Prokaryotes > Bacteria > Fusobacteriota > Fusobacterium)
Genes are placed on KEGG's reference pathway by orthology. The organism may not use every step.
Class: Metabolism > Metabolism of other amino acids

Reactions
- L-Alanine <=> D-Alanine (R00401, EC 5.1.1.1). Catalysed by alanine racemase: C4N16_00125, alr (C4N16_00710).
- D-Alanine => D-Alanyl-D-alanine. ATP + 2 D-Alanine <=> ADP + Orthophosphate + D-Alanyl-D-alanine (R01150, EC 6.3.2.4). Catalysed by D-alanine-D-alanine ligase: C4N16_01140.
- D-Glutamine => D-Glutamate. D-Glutamine + H2O <=> D-Glutamate + Ammonia (R01579, EC 3.5.1.2). Catalysed by glutaminase: glsA (C4N16_02055).
- D-Glutamate => UDP-N-acetylmuramoyl-L-alanyl-D-glutamate. ATP + UDP-N-acetylmuramoyl-L-alanine + D-Glutamate <=> ADP + Orthophosphate + UDP-N-acetylmuramoyl-L-alanyl-D-glutamate (R02783, EC 6.3.2.9). Catalysed by UDP-N-acetylmuramoylalanine--D-glutamate ligase: murD (C4N16_01160).
- L-Glutamate <=> D-Glutamate (R00260, EC 5.1.1.3). Catalysed by glutamate racemase: murI (C4N16_06065).
- LL-2,6-Diaminoheptanedioate <=> meso-2,6-Diaminoheptanedioate (R02735, EC 5.1.1.7). Catalysed by diaminopimelate epimerase: C4N16_07955.
- D-Lysine <=> (2R,5S)-2,5-Diaminohexanoate (R02852, EC 5.4.3.3). Catalysed by beta-lysine 5,6-aminomutase alpha subunit: C4N16_05160; beta-lysine 5,6-aminomutase beta subunit: C4N16_05165.
